One subsystem of AGORA2 Bifidobacterium thermacidophilum subsp thermacidophilum DSM 15837, a genome-scale metabolic model of Bifidobacterium thermacidophilum subsp thermacidophilum DSM 15837, version 2.01: 14 reactions and 4 genes.

1. Cobinamide adenyltransferase, EC 2.5.1.17
   ATP + Cobinamide + H+ <=> Adenosyl cobinamide + triphosphate(5-)  (cytosol)

2. Adenosyl cobinamide kinase, EC 2.7.1.156
   Adenosyl cobinamide + ATP => Adenosyl cobinamide phosphate + ADP + H+  (cytosol)
   Genes: g.239981.CDS.1646

3. Adenosyl cobinamide phosphate guanyltransferase, EC 2.7.1.156
   Adenosyl cobinamide phosphate + GTP + H+ => Adenosine-GDP-cobinamide + Diphosphate  (cytosol)

4. Adenosylcobalamin 5-phosphate synthase, EC 3.1.3.73
   Adenosine-GDP-cobinamide + N1-(alpha-D-ribosyl)-5,6-dimethylbenzimidazole => Adenosylcobalamin + GMP + H+  (cytosol)

5. Adenosyl cobinamide kinase (GTP), EC 2.7.1.156
   Adenosyl cobinamide + GTP => Adenosyl cobinamide phosphate + GDP + H+  (cytosol)
   Genes: g.239981.CDS.1646

6. precorrin-8X methylmutase, EC 5.4.1.2
   cobalt-precorrin 8 <=> Cobyrinate  (cytosol)
   Genes: g.239981.CDS.653 or g.239981.CDS.971

7. Cob(II)yrinate a,c-diamide synthase (glutamine-hydrolysing), EC 6.3.1.-
   2 ATP + Cobyrinate + 2 L-glutamine + H2O => 2 ADP + Cob(II)yrinate a,c diamide + 2 L-glutamate + H+ + Diphosphate  (cytosol)
   Genes: g.239981.CDS.846

8. Oxygen Independent coproporphyrinogen-III oxidase, EC 1.3.99.22
   2 S-Adenosyl-L-methionine + Coproporphyrinogen III => 2 CO2 + 2 5-Deoxyadenosine + 2 L-methionine + Protoporphyrinogen IX  (cytosol)

9. protoporphyrinogen oxidase (anaerobic), EC 1.3.3.4
   3 Fumarate + Protoporphyrinogen IX => Protoporphyrin + 3 Succinate  (cytosol)

10. precorrin-8X methylmutase, EC 5.4.1.2
   H+ + Precorrin 8 => Hydrogenobyrinate  (cytosol)
   Genes: g.239981.CDS.971 or g.239981.CDS.653

11. alpha-ribazole 5-phosphate phosphatase, EC 3.1.3.-
   N1-(5-Phospho-alpha-D-ribosyl)-5,6-dimethylbenzimidazole + H2O => phosphate + N1-(alpha-D-ribosyl)-5,6-dimethylbenzimidazole  (cytosol)

12. uroporphyrinogen methyltransferase, EC 2.1.1.107
   2 S-Adenosyl-L-methionine + Uroporphyrinogen III => 2 S-Adenosyl-L-homocysteine + dihydrosirohydrochlorin + H+  (cytosol)

13. sirohydrochlorin dehydrogenase (NAD), EC 1.3.1.76, 2.1.1.107
   dihydrosirohydrochlorin + NAD+ => H+ + NADH + sirohydrochlorin  (cytosol)

14. sirohydrochlorin ferrochelatase, EC 2.1.1.107, 1.3.1.76, 4.99.1.4
   Fe2+ + sirohydrochlorin => 3 H+ + Siroheme  (cytosol)

Subsystem: Vitamin B12 metabolism